AMPK signaling pathway - Talpa occidentalis (Iberian mole)
KEGG pathway tod04152
Organism: Talpa occidentalis (Iberian mole) (Eukaryotes > Animals > Mammals > Eulipotyphla)
Genes are placed on KEGG's reference pathway by orthology. The organism may not use every step.
Class: Environmental Information Processing > Signal transduction

AMP-activated protein kinase (AMPK) is a serine threonine kinase that is highly conserved through evolution. AMPK system acts as a sensor of cellular energy status. It is activated by increases in the cellular AMP:ATP ratio caused by metabolic stresses that either interfere with ATP production (eg, deprivation for glucose or oxygen) or that accelerate ATP consumption (eg, muscle contraction). Several upstream kinases, including liver kinase B1 (LKB1), calcium/calmodulin kinase kinase-beta (CaMKK beta), and TGF-beta-activated kinase-1 (TAK-1), can activate AMPK by phosphorylating a threonine residue on its catalytic alpha-subunit. Once activated, AMPK leads to a concomitant inhibition of energy-consuming biosynthetic pathways, such as protein, fatty acid and glycogen synthesis, and activation of ATP-producing catabolic pathways, such as fatty acid oxidation and glycolysis.

[Interactions and regulation (reference wiring, genes placed by orthology)]
  beta-D-Fructose 2,6-bisphosphate activates PFKP/PFKM/PFKL.
  beta-D-Fructose 2,6-bisphosphate inhibits FBP1/FBP2.
  HNF4A induces expression of G6PC1/G6PC3/G6PC2 and PCK2/PCK1.
  LEP activates LEPR.
  MAP3K7 activates PRKAA2 group (PRKAA2, PRKAA1, PRKAB2, PRKAB1, PRKAG1, PRKAG2, PRKAG3) by phosphorylation.
  PRKAA2 group inhibits ELAVL1.
  PRKAA2 group activates PFKFB1 group (PFKFB1, PFKFB2, PFKFB3, PFKFB4), EEF2K, PPARGC1A, MLYCD and the complex of TSC1 + TSC2 by phosphorylation.
  PRKAA2 group inhibits CRTC2, GYS2/GYS1, LIPE, HMGCR, ACACB, ACACA, MTOR/RPTOR/AKT1S1, TBC1D1 and CFTR by phosphorylation.
  PRKAA2 group indirectly activates CD36.
  PRKAA2 group indirectly inhibits SREBF1.
  CRTC2 induces expression of PCK2/PCK1 and PPARGC1A.
  EEF2K inhibits EEF2.
  ELAVL1 activates CCND1/119246910 [CCND1] and CCNA2/CCNA1.
  PPARGC1A changes state to PPARGC1A.
  PPARGC1A induces expression of SLC2A4.
  TBC1D1 inhibits RAB2A group (RAB2A, RAB8A, RAB10, RAB11B, RAB14).
  RAB2A group activates SLC2A4.
  SREBF1 induces expression of FASN, ACACA and SCD/SCD5.
  The complex of TSC1 + TSC2 inhibits RHEB.
  RHEB activates MTOR/RPTOR/AKT1S1.
  MTOR/RPTOR/AKT1S1 activates RPS6KB1/RPS6KB2 and PPARG.
  MTOR/RPTOR/AKT1S1 inhibits EIF4EBP1 and ULK1.
  CREB1 group (CREB1, CREB3, CREB3L4, CREB3L3, CREB3L2, CREB3L1, CREB5, 119246923 [CREB3]) binds CRTC2.
  ADIPOQ activates ADIPOR1/ADIPOR2.
  ADIPOR1/ADIPOR2 indirectly activates Calcium cation.
  Calcium cation activates CAMKK2.
  CAMKK2 activates PRKAA2 group by phosphorylation.
  ADRA1A indirectly activates PRKAA2 group.
  The complex of STRADA/STRADB + CAB39/CAB39L + STK11 activates PRKAA2 group by phosphorylation.
  NAD+ activates SIRT1.
  FOXO1/FOXO3 changes state to FOXO1/FOXO3.
  CIDEA inhibits PRKAA2 group.
  Malonyl-CoA inhibits CPT1A/CPT1B/CPT1C.
  IGF1 activates IGF1R.
  IGF1R activates IRS1 group (IRS1, IRS2, IRS4, 119242334 [IRS3]).
  IRS1 group activates PIK3CD group (PIK3CD, PIK3CA, PIK3CB, PIK3R3, PIK3R2, PIK3R1).
  PIK3CD group activates Phosphatidylinositol-3,4,5-trisphosphate.
  Phosphatidylinositol-3,4,5-trisphosphate activates PDPK1.
  PDPK1 activates AKT1/AKT3/AKT2 by phosphorylation.
  AKT1/AKT3/AKT2 inhibits the complex of TSC1 + TSC2.
  INS activates INSR.
  INSR activates IRS1 group.

[Genes]
  G6PC1 (119230428): glucose-6-phosphatase catalytic subunit 1 isoform X1 [K01084; EC 3.1.3.9]
  RAB14 (119230523): ras-related protein Rab-14 isoform X1 [K07881]
  G6PC3 (119230539): glucose-6-phosphatase 3 isoform X1 [K01084; EC 3.1.3.9]
  FBP1 (119230686): fructose-1,6-bisphosphatase 1 [K03841; EC 3.1.3.11]
  SREBF1 (119230754): sterol regulatory element-binding protein 1 isoform X1 [K07197]
  FASN (119231088): fatty acid synthase [K00665; EC 2.3.1.85]
  TSC1 (119231219): hamartin [K07206]
  FBP2 (119231981): fructose-1,6-bisphosphatase isozyme 2 isoform X1 [K03841; EC 3.1.3.11]
  SLC2A4 (119232046): solute carrier family 2, facilitated glucose transporter member 4 [K07191]
  RPS6KB1 (119232527): ribosomal protein S6 kinase beta-1 isoform X1 [K04688; EC 2.7.11.1]
  STRADA (119232634): STE20-related kinase adapter protein alpha isoform X1 [K08271]
  RPTOR (119232762): regulatory-associated protein of mTOR [K07204]
  CREB3 (119232783): cyclic AMP-responsive element-binding protein 3 [K09048]
  ACACA (119232875): acetyl-CoA carboxylase 1 isoform X3 [K11262; EC 6.4.1.2, 6.3.4.14, 2.1.3.15]
  PFKFB2 (119233431): 6-phosphofructo-2-kinase/fructose-2, 6-bisphosphatase 2 isoform X1 [K19029; EC 2.7.1.105, 3.1.3.46]
  SIRT1 (119233504): NAD-dependent protein deacetylase sirtuin-1 isoform X1 [K11411; EC 2.3.1.286]
  SCD (119233897): stearoyl-CoA desaturase [K00507; EC 1.14.19.1]
  ADRA1A (119233905): alpha-1A adrenergic receptor [K04135]
  PPP2R2A (119234435): serine/threonine-protein phosphatase 2A 55 kDa regulatory subunit B alpha isoform isoform X1 [K04354]
  ADIPOR1 (119234442): adiponectin receptor protein 1 isoform X1 [K07297]
  PPP2R5A (119234468): serine/threonine-protein phosphatase 2A 56 kDa regulatory subunit alpha isoform isoform X1 [K11584]
  CCNA2 (119234789): cyclin-A2 [K06627]
  PRKAA2 (119235081): 5'-AMP-activated protein kinase catalytic subunit alpha-2 isoform X1 [K07198; EC 2.7.11.31]
  PRKAB2 (119235510): LOW QUALITY PROTEIN: 5'-AMP-activated protein kinase subunit beta-2 [K07199]
  CREB3L4 (119235594): cyclic AMP-responsive element-binding protein 3-like protein 4 isoform X1 [K09048]
  HNF4A (119235647): hepatocyte nuclear factor 4-alpha isoform X1 [K07292]
  MTOR (119235686): serine/threonine-protein kinase mTOR [K07203; EC 2.7.11.1]
  CRTC2 (119236119): CREB-regulated transcription coactivator 2 isoform X1 [K16333]
  PIK3CD (119236721): phosphatidylinositol 4,5-bisphosphate 3-kinase catalytic subunit delta isoform [K00922; EC 2.7.1.153]
  LEPR (119237045): leptin receptor isoform X1 [K05062]
  PIK3R3 (119237093): phosphatidylinositol 3-kinase regulatory subunit gamma isoform X1 [K02649]
  PCK2 (119238940): phosphoenolpyruvate carboxykinase [GTP], mitochondrial isoform X1 [K01596; EC 4.1.1.32]
  PPP2R3C (119239016): serine/threonine-protein phosphatase 2A regulatory subunit B'' subunit gamma [K11583]
  PPP2R5E (119239170): serine/threonine-protein phosphatase 2A 56 kDa regulatory subunit epsilon isoform [K11584]
  PPP2R5C (119239382): serine/threonine-protein phosphatase 2A 56 kDa regulatory subunit gamma isoform isoform X1 [K11584]
  AKT1 (119239481): RAC-alpha serine/threonine-protein kinase [K04456; EC 2.7.11.1]
  CREB3L3 (119239846): cyclic AMP-responsive element-binding protein 3-like protein 3 [K09048]
  INSR (119240421): insulin receptor isoform X1 [K04527; EC 2.7.10.1]
  ELAVL1 (119240441): ELAV-like protein 1 isoform X1 [K13088]
  RAB11B (119240452): ras-related protein Rab-11B [K07905]
  STK11 (119240488): serine/threonine-protein kinase STK11 isoform X2 [K07298; EC 2.7.11.1]
  EEF2 (119240574): elongation factor 2 [K03234]
  PPP2R1B (119240660): serine/threonine-protein phosphatase 2A 65 kDa regulatory subunit A beta isoform isoform X1 [K03456]
  RAB8A (119241068): ras-related protein Rab-8A isoform X1 [K07901]
  PIK3R2 (119241117): phosphatidylinositol 3-kinase regulatory subunit beta [K02649]
  RAB2A (119241170): ras-related protein Rab-2A [K07877]
  EEF2K (119241842): eukaryotic elongation factor 2 kinase [K08292; EC 2.7.11.20]
  PDPK1 (119242012): 3-phosphoinositide-dependent protein kinase 1 [K06276; EC 2.7.11.1]
  TSC2 (119242027): tuberin isoform X1 [K07207]
  119242334: insulin receptor substrate 3 [K17445]
  PPP2R2B (119242887): serine/threonine-protein phosphatase 2A 55 kDa regulatory subunit B beta isoform isoform X4 [K04354]
  CIDEA (119243206): cell death activator CIDE-A isoform X1 [K25893]
  PPP2CA (119243468): serine/threonine-protein phosphatase 2A catalytic subunit alpha isoform [K04382; EC 3.1.3.16]
  CREB5 (119243789): cyclic AMP-responsive element-binding protein 5 isoform X3 [K09047]
  AKT3 (119244519): RAC-gamma serine/threonine-protein kinase isoform X3 [K04456; EC 2.7.11.1]
  PFKP (119244646): ATP-dependent 6-phosphofructokinase, platelet type isoform X2 [K00850; EC 2.7.1.11]
  PFKFB3 (119244659): 6-phosphofructo-2-kinase/fructose-2, 6-bisphosphatase 3 isoform X2 [K01103; EC 2.7.1.105, 3.1.3.46]
  CD36 (119244841): platelet glycoprotein 4 [K06259]
  ACACB (119244882): acetyl-CoA carboxylase 2 [K01946; EC 6.4.1.2, 6.3.4.14, 2.1.3.15]
  PRKAB1 (119244924): 5'-AMP-activated protein kinase subunit beta-1 [K07199]
  CAMKK2 (119245010): calcium/calmodulin-dependent protein kinase kinase 2 isoform X1 [K07359; EC 2.7.11.17]
  ULK1 (119245083): serine/threonine-protein kinase ULK1 isoform X2 [K21357; EC 2.7.11.1]
  IGF1R (119245137): insulin-like growth factor 1 receptor isoform X1 [K05087; EC 2.7.10.1]
  IRS4 (119245973): LOW QUALITY PROTEIN: insulin receptor substrate 4 [K17446]
  PFKFB1 (119246700): 6-phosphofructo-2-kinase/fructose-2, 6-bisphosphatase 1 [K19028; EC 2.7.1.105, 3.1.3.46]
  PPP2R3B (119246800): LOW QUALITY PROTEIN: serine/threonine-protein phosphatase 2A regulatory subunit B'' subunit beta [K11583]
  119246910: G1/S-specific cyclin-D1 [K04503]
  119246923: cyclic AMP-responsive element-binding protein 3 [K09048]
  CPT1B (119247127): carnitine O-palmitoyltransferase 1, muscle isoform isoform X1 [K19523; EC 2.3.1.21]
  IGF1 (119247369): insulin-like growth factor I isoform X1 [K05459]
  CREB3L2 (119247555): cyclic AMP-responsive element-binding protein 3-like protein 2 [K09048]
  PFKM (119247590): ATP-dependent 6-phosphofructokinase, muscle type isoform X1 [K00850; EC 2.7.1.11]
  ADIPOR2 (119247850): adiponectin receptor protein 2 [K07297]
  PRKAG1 (119247883): 5'-AMP-activated protein kinase subunit gamma-1 isoform X1 [K07200]
  GYS2 (119248315): glycogen [starch] synthase, liver [K00693; EC 2.4.1.11]
  RHEB (119249007): GTP-binding protein Rheb isoform X1 [K07208]
  PRKAG2 (119249017): 5'-AMP-activated protein kinase subunit gamma-2 isoform X5 [K07200]
  MLYCD (119249135): malonyl-CoA decarboxylase, mitochondrial [K01578; EC 4.1.1.9]
  AKT2 (119249321): RAC-beta serine/threonine-protein kinase [K04456; EC 2.7.11.1]
  LIPE (119249387): hormone-sensitive lipase [K07188; EC 3.1.1.79]
  GYS1 (119249557): glycogen [starch] synthase, muscle isoform X1 [K00693; EC 2.4.1.11]
  CPT1C (119249597): carnitine O-palmitoyltransferase 1, brain isoform isoform X1 [K19524; EC 2.3.1.21]
  AKT1S1 (119249606): proline-rich AKT1 substrate 1 isoform X1 [K16184]
  PPP2R1A (119249625): serine/threonine-protein phosphatase 2A 65 kDa regulatory subunit A alpha isoform isoform X1 [K03456]
  INS (119249861): LOW QUALITY PROTEIN: insulin [K04526]
  CCND1 (119249876): G1/S-specific cyclin-D1 [K04503]
  CPT1A (119249881): carnitine O-palmitoyltransferase 1, liver isoform [K08765; EC 2.3.1.21]
  RPS6KB2 (119249909): ribosomal protein S6 kinase beta-2 isoform X1 [K04688; EC 2.7.11.1]
  PPP2R5B (119250005): serine/threonine-protein phosphatase 2A 56 kDa regulatory subunit beta isoform [K11584]
  CFTR (119250439): cystic fibrosis transmembrane conductance regulator [K05031; EC 5.6.1.6]
  PPP2R5D (119252478): serine/threonine-protein phosphatase 2A 56 kDa regulatory subunit delta isoform [K11584]
  LEP (119252583): leptin [K05424]
  MAP3K7 (119252700): mitogen-activated protein kinase kinase kinase 7 isoform X1 [K04427; EC 2.7.11.25]
  FOXO3 (119252757): forkhead box protein O3 isoform X1 [K09408]
  PCK1 (119254664): phosphoenolpyruvate carboxykinase, cytosolic [GTP] isoform X1 [K01596; EC 4.1.1.32]
  G6PC2 (119254775): glucose-6-phosphatase 2 isoform X1 [K01084; EC 3.1.3.9]
  CREB3L1 (119255317): cyclic AMP-responsive element-binding protein 3-like protein 1 [K09048]
  PPARG (119255673): peroxisome proliferator-activated receptor gamma isoform X1 [K08530]
  STRADB (119256104): STE20-related kinase adapter protein beta [K17532]
  CREB1 (119256146): cyclic AMP-responsive element-binding protein 1 isoform X1 [K05870]
  PRKAG3 (119256218): 5'-AMP-activated protein kinase subunit gamma-3 isoform X1 [K07200]
  IRS1 (119256266): insulin receptor substrate 1 [K16172]
  CAB39 (119256285): calcium-binding protein 39 [K08272]
  PFKL (119257153): ATP-dependent 6-phosphofructokinase, liver type [K00850; EC 2.7.1.11]
  PIK3CA (119257304): phosphatidylinositol 4,5-bisphosphate 3-kinase catalytic subunit alpha isoform [K00922; EC 2.7.1.153]
  ADIPOQ (119257381): adiponectin [K07296]
  PIK3CB (119257726): phosphatidylinositol 4,5-bisphosphate 3-kinase catalytic subunit beta isoform isoform X1 [K00922; EC 2.7.1.153]
  PPP2R3A (119257744): serine/threonine-protein phosphatase 2A regulatory subunit B'' subunit alpha isoform X1 [K11583]
  PPP2CB (119257786): serine/threonine-protein phosphatase 2A catalytic subunit beta isoform [K04382; EC 3.1.3.16]
  EIF4EBP1 (119257810): eukaryotic translation initiation factor 4E-binding protein 1 [K07205]
  RAB10 (119258673): ras-related protein Rab-10 [K07903]
  CCNA1 (119258844): cyclin-A1 [K06627]
  FOXO1 (119258862): forkhead box protein O1 [K07201]
  CAB39L (119258900): calcium-binding protein 39-like [K08272]
  PFKFB4 (119259604): 6-phosphofructo-2-kinase/fructose-2, 6-bisphosphatase 4 isoform X1 [K19030; EC 2.7.1.105, 3.1.3.46]
  IRS2 (119259653): LOW QUALITY PROTEIN: insulin receptor substrate 2 [K07187]
  PPARGC1A (119260209): peroxisome proliferator-activated receptor gamma coactivator 1-alpha isoform X2 [K07202]
  PRKAA1 (119260486): 5'-AMP-activated protein kinase catalytic subunit alpha-1 isoform X1 [K07198; EC 2.7.11.31]
  HMGCR (119260566): 3-hydroxy-3-methylglutaryl-Coenzyme A reductase isoform X1 [K00021; EC 1.1.1.34]
  TBC1D1 (119260620): TBC1 domain family member 1 isoform X1 [K18341]
  PIK3R1 (119260810): phosphatidylinositol 3-kinase regulatory subunit alpha isoform X1 [K02649]
  PPP2R2C (119260982): protein phosphatase 2, regulatory subunit B, gamma isoform X1 [K04354]
  SCD5 (119261327): stearoyl-CoA desaturase 5 [K00507; EC 1.14.19.1]

[Compounds on the reference map, across all species]
NAD+; ADP; AMP; Pyruvate; Acetyl-CoA; D-Glucose; Acyl-CoA; Calcium cation; Malonyl-CoA; D-Fructose 6-phosphate; Fatty acid; D-Fructose 1,6-bisphosphate; Quercetin; beta-D-Fructose 2,6-bisphosphate; alpha-D-Glucose 6-phosphate; Cl-; Berberine; beta-D-Glucose 6-phosphate; 1-(5'-Phosphoribosyl)-5-amino-4-imidazolecarboxamide; Phosphatidylinositol-3,4,5-trisphosphate; Metformin; Epigallocatechin gallate

[Related pathways]
  Glycolysis / Gluconeogenesis; Fatty acid biosynthesis; Starch and sucrose metabolism; Biosynthesis of unsaturated fatty acids; Cell cycle; Autophagy - animal; mTOR signaling pathway; PI3K-Akt signaling pathway; Insulin signaling pathway; Adipocytokine signaling pathway
